Organism: Leptospira santarosai str. MOR084. Proteins placed by automatic annotation (unreviewed entries).

Sub-pathway: pyridoxal 5'-phosphate from pyridoxine 5'-phosphate
Step 1 of 1: pyridoxal 5'-phosphate synthase (EC 1.4.3.5). Genes: pdxH (LEP1GSC179_1792, A0A0E2BG61)
  pyridoxine 5'-phosphate + O2 = pyridoxal 5'-phosphate + H2O2 [RHEA:15149]
  pyridoxamine 5'-phosphate + O2 + H2O = pyridoxal 5'-phosphate + H2O2 + NH4(+) [RHEA:15817]

Pathway: pyridoxal 5'-phosphate salvage (cofactor metabolism) in Leptospira santarosai str. MOR084.
